Glycerol degradation via glycerol kinase pathway in Anaerosacchariphilus polymeriproducens

Class: Polyol metabolism. Proteins placed by automatic annotation (unreviewed entries).

Sub-pathway: sn-glycerol 3-phosphate from glycerol
Step 1 of 1: glycerol kinase (EC 2.7.1.30). Genes: glpK (DWV06_04870, A0A371AXN5)
  glycerol + ATP = sn-glycerol 3-phosphate + ADP + H(+) [RHEA:21644]
